# Redox homeostasis > ascorbate-based redox regulation > ascorbate metabolism > L-gulose and D-gluconorate biosynthesis pathways

Organism: Sequoiadendron giganteum
Source: MapMan bin assignment (PLAZA 5.0)

Redox homeostasis > ascorbate-based redox regulation > ascorbate metabolism > L-gulose and D-gluconorate biosynthesis pathways > L-gulono-1,4-lactone oxidase (GULLO) (47):
SEGI_00413, SEGI_00590, SEGI_01551, SEGI_01740, SEGI_01780, SEGI_02531, SEGI_02672, SEGI_04193, SEGI_05074, SEGI_05236, SEGI_05506, SEGI_07508, SEGI_08224, SEGI_09284, SEGI_09404, SEGI_09990, SEGI_11079, SEGI_11924, SEGI_14903, SEGI_15570, SEGI_15687, SEGI_15771, SEGI_16872, SEGI_17001, SEGI_18245,
SEGI_18831, SEGI_20564, SEGI_21721, SEGI_22021, SEGI_22842, SEGI_22934, SEGI_23243, SEGI_28109, SEGI_30634, SEGI_32637, SEGI_34721, SEGI_34740, SEGI_34991, SEGI_35363, SEGI_36513, SEGI_38430, SEGI_39399, SEGI_39713, SEGI_40197, SEGI_40514, SEGI_40923, SEGI_41096

Identifier: 10.5.6.2
Parent bin: Redox homeostasis > ascorbate-based redox regulation > ascorbate metabolism
Child terms with annotated genes: Redox homeostasis > ascorbate-based redox regulation > ascorbate metabolism > L-gulose and D-gluconorate biosynthesis pathways > L-gulono-1,4-lactone oxidase (GULLO) (47)
